Biofilm formation - Pseudomonas aeruginosa - Pseudomonas taetrolens
KEGG pathway ptae02025
Organism: Pseudomonas taetrolens (Prokaryotes > Bacteria > other Gammaproteobacteria > Pseudomonas)
The steps and any description are KEGG's general ones. This genome's genes are matched to them by orthology.
Class: Cellular Processes > Cellular community - prokaryotes

Interactions and regulation (reference wiring, genes placed by orthology):
* The complex of NCTC10697_00313 [chpC] + pilI + pilJ + cheA_1 activates pleD_2 and walR by phosphorylation.
* vfr represses expression of ntrC_1.
* barA_2 activates NCTC10697_02970 [hptB] by phosphorylation.
* luxQ_2 activates NCTC10697_02970 [hptB] by phosphorylation.
* rpfC_1 activates barA_1.
* barA_1 activates uvrY_2 by phosphorylation.
* NCTC10697_03271 [flgM] inhibits fliA.
* csrA1_1/csrA1_2/csrA represses expression of pstP group (pstP, impB3, hcpA_3, hcpA_4, clpV1, NCTC10697_00593 [impL], NCTC10697_00591 [impJ], NCTC10697_00582 [impC], NCTC10697_00585 [impH]) and manC.
* The complex of mcpB_2 + wspB/NCTC10697_03498 [wspD] + frzE activates cph2_4 and cheB_2 by phosphorylation.
* cheB_2 inhibits mcpB_2.
* barA_3 inhibits barA_1.
* 3',5'-Cyclic diGMP inhibits ntrC_1.
* ntrC_1 represses expression of manC.

Genes:
* pilJ (NCTC10697_00311): protein PilJ [K02660]
* pilI (NCTC10697_00310): protein PilI [K02659]
* cheA_1 (NCTC10697_00312): CheA signal transduction histidine kinase [K06596]
* NCTC10697_00313: putative chemotaxis-like protein [K06598]
* pleD_2 (NCTC10697_00309): CheY family response regulator [K02658]
* walR (NCTC10697_00308): response regulator receiver [K02657]
* cpdA (NCTC10697_04095): metallophosphoesterase [K03651; EC 3.1.4.53]
* vfr (NCTC10697_00481): Crp family transcriptional regulator [K10914]
* ntrC_1 (NCTC10697_02979): transcriptional regulator [K10941]
* trpE (NCTC10697_00476): anthranilate synthase component 1 [K01657; EC 4.1.3.27]
* trpG (NCTC10697_00477): anthranilate synthase component II [K01658; EC 4.1.3.27]
* barA_1 (NCTC10697_01132): hybrid sensory histidine kinase in two-component regulatory system with UvrY [K07678; EC 2.7.13.3]
* rpfC_1 (NCTC10697_00645): periplasmic sensor hybrid histidine kinase [K20971]
* barA_3 (NCTC10697_03987): periplasmic sensor hybrid histidine kinase [K20972]
* uvrY_2 (NCTC10697_01881): LuxR response regulator receiver [K07689]
* csrA1_1 (NCTC10697_01761): carbon storage regulator [K03563]
* csrA1_2 (NCTC10697_02885): carbon storage regulator [K03563]
* csrA (NCTC10697_03310): regulator of secondary metabolites [K03563]
* barA_2 (NCTC10697_01307): histidine kinase [K20973; EC 2.7.13.3]
* luxQ_2 (NCTC10697_03075): periplasmic sensor hybrid histidine kinase [K20974; EC 2.7.13.3]
* NCTC10697_02970: phosphotransfer protein [K20976]
* NCTC10697_03271: putative negative regulator of flagellin synthesis FlgM [K02398]
* fliA (NCTC10697_02956): RNA polymerase sigma factor for flagellar operon [K02405]
* pstP (NCTC10697_00594): serine/threonine phosphoprotein phosphatase Stp1 [K11915; EC 3.1.3.16]
* NCTC10697_00593: type VI secretion protein IcmF [K11891]
* NCTC10697_00591: type VI secretion protein [K11893]
* impB3 (NCTC10697_00581): protein ImpB [K11901]
* NCTC10697_00582: type VI secretion protein [K11900]
* hcpA_3 (NCTC10697_02003): type VI secretion system effector, Hcp family [K11903]
* hcpA_4 (NCTC10697_03886): secreted protein Hcp [K11903]
* NCTC10697_00585: type VI secretion protein [K11895]
* clpV1 (NCTC10697_00586): ClpB protein [K11907]
* mcpB_2 (NCTC10697_03501): methyl-accepting chemotaxis protein [K13487]
* frzE (NCTC10697_03497): sensor histidine kinase/response regulator [K13490]
* wspB (NCTC10697_03500): chemotaxis signal transduction protein [K13488]
* NCTC10697_03498: CheW domain protein [K13489]
* cheB_2 (NCTC10697_03496): chemotaxis-specific methylesterase [K13491; EC 3.1.1.61]
* cph2_4 (NCTC10697_03495): response regulator/diguanylate cyclase domain protein [K11444; EC 2.7.7.65]
* yfiN (NCTC10697_03917): putative diguanylate cyclase YfiN [K21021; EC 2.7.7.65]
* cph2_2 (NCTC10697_01096): signaling protein [K21024; EC 3.1.4.52]
* manC (NCTC10697_01322): mannose-1-phosphate guanylyltransferase ManC [K16011; EC 2.7.7.13, 5.3.1.8]
